UDP-N-acetyl-alpha-D-glucosamine biosynthesis in Anaerococcus octavius

Class: Nucleotide-sugar biosynthesis. Proteins placed by automatic annotation (unreviewed entries).

Sub-pathway: UDP-N-acetyl-alpha-D-glucosamine from N-acetyl-alpha-D-glucosamine 1-phosphate
Step 1 of 1: UDP-N-acetylglucosamine diphosphorylase (EC 2.7.7.23); glucosamine-1-phosphate N-acetyltransferase (EC 2.3.1.157). Genes: glmU (CYJ34_04115, A0A2I1MA35)
  N-acetyl-alpha-D-glucosamine 1-phosphate + UTP + H(+) = UDP-N-acetyl-alpha-D-glucosamine + diphosphate [RHEA:13509]
  alpha-D-glucosamine 1-phosphate + acetyl-CoA = N-acetyl-alpha-D-glucosamine 1-phosphate + CoA + H(+) [RHEA:13725]
